7,8-dihydroneopterin triphosphate biosynthesis in Devosia elaeis

Class: Cofactor biosynthesis. Proteins placed by automatic annotation (unreviewed entries).

Sub-pathway: 7,8-dihydroneopterin triphosphate from GTP
Step 1 of 1: GTP cyclohydrolase I (EC 3.5.4.16). Genes: folE (A3840_05505, A0A178I2P0)
  GTP + H2O = 7,8-dihydroneopterin 3'-triphosphate + formate + H(+) [RHEA:17473]
